Tetrahydrofolate interconversion in Vulgatibacter incomptus

Class: One-carbon metabolism. Proteins placed by automatic annotation (unreviewed entries).

Member: glycine hydroxymethyltransferase (EC 2.1.2.1). Genes: glyA (AKJ08_1627, A0A0K1PCK2)
  (6R)-5,10-methylene-5,6,7,8-tetrahydrofolate + glycine + H2O = (6S)-5,6,7,8-tetrahydrofolate + L-serine [RHEA:15481]
Member: formate--tetrahydrofolate ligase (EC 6.3.4.3). Genes: fhs (AKJ08_3273, A0A0K1PHL0)
  (6S)-5,6,7,8-tetrahydrofolate + formate + ATP = (6R)-10-formyltetrahydrofolate + ADP + phosphate [RHEA:20221]
Member: methylenetetrahydrofolate dehydrogenase (NADP(+)) (EC 1.5.1.5); methenyltetrahydrofolate cyclohydrolase (EC 3.5.4.9). Genes: folD (AKJ08_0198, A0A0K1P8S4)
  (6R)-5,10-methylene-5,6,7,8-tetrahydrofolate + NADP(+) = (6R)-5,10-methenyltetrahydrofolate + NADPH [RHEA:22812]
  (6R)-5,10-methenyltetrahydrofolate + H2O = (6R)-10-formyltetrahydrofolate + H(+) [RHEA:23700]
